Organism: Corallincola holothuriorum. Proteins placed by automatic annotation (unreviewed entries).

Sub-pathway: thiamine phosphate from 4-amino-2-methyl-5-diphosphomethylpyrimidine and 4-methyl-5-(2-phosphoethyl)-thiazole
Step 1 of 1: thiamine phosphate synthase (EC 2.5.1.3). Genes: thiE (DU002_05655, A0A368NLP4)
  4-methyl-5-(2-phosphooxyethyl)-thiazole + 4-amino-2-methyl-5-(diphosphooxymethyl)pyrimidine + H(+) = thiamine phosphate + diphosphate [RHEA:22328]
  2-(2-carboxy-4-methylthiazol-5-yl)ethyl phosphate + 4-amino-2-methyl-5-(diphosphooxymethyl)pyrimidine + 2 H(+) = thiamine phosphate + CO2 + diphosphate [RHEA:47848]
  2-[(2R,5Z)-2-carboxy-4-methylthiazol-5(2H)-ylidene]ethyl phosphate + 4-amino-2-methyl-5-(diphosphooxymethyl)pyrimidine + 2 H(+) = thiamine phosphate + CO2 + diphosphate [RHEA:47844]

Sub-pathway: thiamine diphosphate from thiamine phosphate
Step 1 of 1: thiamine-phosphate kinase (EC 2.7.4.16). Genes: thiL (DU002_16090, A0A368N6P5)
  thiamine phosphate + ATP = thiamine diphosphate + ADP [RHEA:15913]

Not placed at a step:
Member: tRNA uracil 4-sulfurtransferase (EC 2.8.1.4). Genes: thiI (DU002_16130, A0A368N436)
  [ThiI sulfur-carrier protein]-S-sulfanyl-L-cysteine + a uridine in tRNA + 2 reduced [2Fe-2S]-[ferredoxin] + ATP + H(+) = [ThiI sulfur-carrier protein]-L-cysteine + a 4-thiouridine in tRNA + 2 oxidized [2Fe-2S]-[ferredoxin] + AMP + diphosphate [RHEA:24176]
  [ThiS sulfur-carrier protein]-C-terminal Gly-Gly-AMP + S-sulfanyl-L-cysteinyl-[cysteine desulfurase] + AH2 = [ThiS sulfur-carrier protein]-C-terminal-Gly-aminoethanethioate + L-cysteinyl-[cysteine desulfurase] + A + AMP + 2 H(+) [RHEA:43340]
Member: phosphomethylpyrimidine synthase (EC 4.1.99.17). Genes: thiC (DU002_05650, A0A368NJP1)
  5-amino-1-(5-phospho-beta-D-ribosyl)imidazole + S-adenosyl-L-methionine = 4-amino-2-methyl-5-(phosphooxymethyl)pyrimidine + CO + 5'-deoxyadenosine + formate + L-methionine + 3 H(+) [RHEA:24840]
Member: thiazole synthase (EC 2.8.1.10). Genes: thiG (DU002_05665, A0A368NLV9)
  [ThiS sulfur-carrier protein]-C-terminal-Gly-aminoethanethioate + 2-iminoacetate + 1-deoxy-D-xylulose 5-phosphate = [ThiS sulfur-carrier protein]-C-terminal Gly-Gly + 2-[(2R,5Z)-2-carboxy-4-methylthiazol-5(2H)-ylidene]ethyl phosphate + 2 H2O + H(+) [RHEA:26297]

Pathway: thiamine diphosphate biosynthesis (cofactor biosynthesis) in Corallincola holothuriorum.
